Organism: Segatella maculosa OT 289. Proteins placed by automatic annotation (unreviewed entries).

Sub-pathway: NH(3) and pyruvate from L-alanine
Step 1 of 1: alanine dehydrogenase (EC 1.4.1.1). Genes: HMPREF9944_01497 (H1HMV3)
  L-alanine + NAD(+) + H2O = pyruvate + NH4(+) + NADH + H(+) [RHEA:18405]

Pathway: L-alanine degradation via dehydrogenase pathway (amino-acid degradation) in Segatella maculosa OT 289.
